Pathway: Bacterial chemotaxis - Roseomonas sp. FDAARGOS_362
KEGG pathway ros02030
Organism: Roseomonas sp. FDAARGOS_362 (Prokaryotes > Bacteria > Alphaproteobacteria > Roseomonas)
Projected from a reference pathway through KEGG orthologs, so not all of it need apply to this organism.
Class: Cellular Processes > Cell motility

[Interactions and regulation (reference wiring, genes placed by orthology)]
  CTJ15_16340 [cheA]/CTJ15_11685 [cheA] activates CTJ15_23440 [cheY]/CTJ15_11695 [cheY] and CTJ15_16345 [cheB]/CTJ15_11700 [cheB] by phosphorylation.
  CTJ15_16345 [cheB]/CTJ15_11700 [cheB] activates and inhibits CTJ15_05310 [mcp] by demethylation.
  CTJ15_05310 [mcp] activates the complex of CTJ15_16320 [cheW]/CTJ15_11690 [cheW] + CTJ15_16340 [cheA]/CTJ15_11685 [cheA].
  CTJ15_23440 [cheY]/CTJ15_11695 [cheY] acts indirectly on the complex of CTJ15_23425 [fliM] + fliG.
  The complex of CTJ15_23425 [fliM] + fliG acts indirectly on the complex of motA + CTJ15_19025 [motB]/CTJ15_06435 [motB].
  CTJ15_16325 [cheR]/CTJ15_11705 [cheR] activates and inhibits CTJ15_05310 [mcp] by methylation.
  CTJ15_23445 [cheZ] inhibits CTJ15_23440 [cheY]/CTJ15_11695 [cheY] by dephosphorylation.
  D-Ribose activates CTJ15_17790 [rbsB].

[Genes]
  CTJ15_05310: chemotaxis protein [K03406]
  CTJ15_17790: ABC transporter [K10439]
  CTJ15_16340: hybrid sensor histidine kinase/response regulator [K03407; EC 2.7.13.3]
  CTJ15_11685: hybrid sensor histidine kinase/response regulator [K03407; EC 2.7.13.3]
  CTJ15_16320: chemotaxis protein CheW [K03408]
  CTJ15_11690: chemotaxis protein CheW [K03408]
  CTJ15_23440: response regulator [K03413]
  CTJ15_11695: response regulator [K03413]
  CTJ15_23445: hypothetical protein [K03414]
  CTJ15_16345: chemotaxis response regulator protein-glutamate methylesterase [K03412; EC 3.1.1.61, 3.5.1.44]
  CTJ15_11700: chemotaxis response regulator protein-glutamate methylesterase [K03412; EC 3.1.1.61, 3.5.1.44]
  CTJ15_16325: protein-glutamate methyltransferase [K00575; EC 2.1.1.80]
  CTJ15_11705: chemotaxis protein CheR [K00575; EC 2.1.1.80]
  fliG (CTJ15_13035): flagellar motor switch protein FliG [K02410]
  CTJ15_23425: flagellar motor switch protein FliM [K02416]
  motA (CTJ15_19030): flagellar motor stator protein MotA [K02556]
  CTJ15_19025: hypothetical protein [K02557]
  CTJ15_06435: hypothetical protein [K02557]
